RrC21789_p1 targets
Raphanus raphanistrum, PlantRegMap

Method: promoter scan with the factor's binding motif, no further support

Genes with the motif in their promoter (331):
RrC20536_p2, RrC5713_p2, RrC13682_p2, RrC28677_p1, RrC9329_p1, RrC14897_p2, RrC8385_p2, RrC38269_p1, RrC7475_p1, RrC263_p6, RrC249_p6, RrC21102_p1, RrC922_p1, RrC19958_p1, RrC27350_p2, RrC2227_p2, RrC12394_p1, RrC92_p1, RrC9261_p1, RrC17_p14, RrC2303_p4, RrC1830_p3, RrC268_p4, RrC2944_p2, RrC412_p3,
RrC17331_p1, RrC10236_p1, RrC840_p2, RrC26171_p1, RrC4646_p2, RrC4218_p1, RrC19457_p2, RrC12020_p3, RrC4287_p1, RrC814_p4, RrC3406_p1, RrC696_p3, RrC248_p3, RrC5282_p1, RrC22087_p1, RrC2721_p2, RrC632_p8, RrC2390_p1, RrC736_p2, RrC5785_p1, RrC1133_p1, RrC16487_p1, RrC6962_p1, RrC8782_p1, RrC8333_p1,
RrC10668_p1, RrC4790_p3, RrC17726_p2, RrC3488_p1, RrC5125_p2, RrC1648_p3, RrC13_p15, RrC1828_p3, RrC37043_p1, RrC2936_p4, RrC17172_p1, RrC6715_p1, RrC3895_p1, RrC13842_p1, RrC1468_p1, RrC15407_p1, RrC21055_p1, RrC1499_p4, RrC3084_p1, RrC9234_p2, RrC40085_p2, RrC229_p9, RrC17280_p1, RrC1796_p4, RrC942_p1,
RrC2419_p4, RrC17508_p1, RrC676_p4, RrC5854_p3, RrC187_p3, RrC650_p7, RrC17229_p1, RrC32596_p1, RrC1430_p2, RrC3402_p3, RrC2559_p1, RrC27254_p1, RrC9066_p1, RrC34191_p1, RrC5151_p1, RrC3090_p1, RrC9616_p3, RrC7928_p1, RrC31219_p1, RrC2525_p1, RrC688_p1, RrC3917_p3, RrC11635_p1, RrC10346_p1, RrC2203_p2,
RrC22873_p1, RrC1121_p2, RrC40739_p1, RrC7120_p4, RrC39803_p1, RrC5779_p1, RrC1113_p1, RrC662_p4, RrC5_p4, RrC11987_p2, RrC4817_p3, RrC264_p3, RrC156_p6, RrC814_p2, RrC1880_p3, RrC13538_p1, RrC7448_p1, RrC2395_p1, RrC27182_p1, RrC2579_p2, RrC12131_p1, RrC22227_p1, RrC102_p2, RrC5866_p3, RrC1033_p6,
RrC10806_p1, RrC11436_p1, RrC9429_p2, RrC7677_p3, RrC6336_p2, RrC330_p2, RrC28468_p1, RrC2073_p1, RrC25_p11, RrC10891_p2, RrC937_p8, RrC9358_p3, RrC3378_p5, RrC4498_p1, RrC638_p4, RrC7681_p2, RrC3548_p1, RrC1691_p6, RrC538_p3, RrC4780_p4, RrC3254_p3, RrC2119_p1, RrC1417_p4, RrC20222_p3, RrC1482_p3,
RrC11_p10, RrC2222_p2, RrC21171_p2, RrC4083_p2, RrC633_p4, RrC5734_p3, RrC5028_p1, RrC18375_p1, RrC5916_p2, RrC838_p1, RrC645_p6, RrC6564_p1, RrC3590_p3, RrC2551_p1, RrC156_p2, RrC1161_p5, RrC9752_p1, RrC5121_p1, RrC859_p5, RrC8685_p2, RrC1990_p3, RrC28036_p1, RrC14109_p1, RrC31197_p1, RrC1356_p2,
RrC4724_p4, RrC873_p4, RrC11148_p1, RrC673_p2, RrC1014_p1, RrC23732_p1, RrC413_p10, RrC13028_p2, RrC954_p4, RrC22216_p1, RrC7680_p1, RrC1046_p3, RrC229_p8, RrC5076_p1, RrC21857_p2, RrC895_p4, RrC11333_p3, RrC11388_p2, RrC418_p9, RrC15281_p2, RrC2672_p1, RrC415_p4, RrC124_p8, RrC574_p1, RrC12493_p1,
RrC1338_p1, RrC4426_p2, RrC3825_p5, RrC4543_p1, RrC1417_p3, RrC343_p8, RrC22596_p1, RrC814_p3, RrC1915_p4, RrC3284_p2, RrC2403_p1, RrC5200_p2, RrC8389_p1, RrC1308_p7, RrC46360_p1, RrC7377_p1, RrC2185_p4, RrC2_p1, RrC15242_p1, RrC16_p2, RrC6757_p2, RrC3731_p2, RrC8249_p3, RrC2053_p1, RrC25808_p1,
RrC3532_p1, RrC937_p7, RrC5863_p1, RrC865_p1, RrC543_p1, RrC953_p3, RrC2570_p1, RrC11838_p1, RrC19337_p1, RrC27188_p1, RrC1288_p3, RrC34315_p1, RrC13028_p1, RrC52278_p1, RrC22195_p1, RrC44378_p1, RrC1267_p5, RrC1958_p3, RrC8283_p2, RrC1382_p3, RrC37967_p1, RrC8507_p2, RrC16501_p1, RrC30954_p1, RrC6010_p1,
RrC10882_p2, RrC14408_p2, RrC7850_p1, RrC22_p3, RrC1446_p4, RrC417_p5, RrC292_p9, RrC3465_p1, RrC25173_p1, RrC751_p6, RrC9467_p2, RrC2456_p1, RrC450_p4, RrC1775_p4, RrC2430_p2, RrC110_p15, RrC4320_p3, RrC8653_p1, RrC9641_p2, RrC310_p9, RrC5660_p3, RrC35266_p1, RrC310_p10, RrC8687_p2, RrC1312_p7,
RrC16027_p1, RrC7451_p1, RrC12448_p1, RrC37502_p1, RrC40_p3, RrC43_p8, RrC19022_p1, RrC12199_p1, RrC13682_p3, RrC2961_p3, RrC1215_p2, RrC1289_p1, RrC7782_p1, RrC217_p1, RrC3583_p3, RrC3038_p3, RrC1688_p1, RrC23295_p1, RrC832_p2, RrC1796_p5, RrC9574_p1, RrC25544_p1, RrC24533_p1, RrC23994_p1, RrC2293_p2,
RrC345_p2, RrC8146_p1, RrC14026_p1, RrC735_p7, RrC18229_p2, RrC673_p1, RrC5261_p1, RrC10596_p2, RrC54133_p1, RrC8258_p1, RrC3470_p1, RrC944_p6, RrC13240_p1, RrC1544_p3, RrC1305_p5, RrC4404_p1, RrC180_p6, RrC5430_p2, RrC5048_p1, RrC633_p1, RrC102_p4, RrC483_p3, RrC11153_p1, RrC84_p10, RrC2191_p2,
RrC32957_p1, RrC20133_p1, RrC6197_p2, RrC4259_p1, RrC655_p2, RrC706_p3
